L-leucine degradation I

Organism: Linum usitatissimum
Source: FlaxCyc enzyme list, placed on PMN pathways by enzyme name (computationally predicted pathway/genome database)

Reactions in order:
1. L-leucine + 2-oxoglutarate <=> L-glutamate + 4-methyl-2-oxopentanoate (EC 2.6.1.6, 2.6.1.42; BRANCHED-CHAINAMINOTRANSFERLEU-RXN)
   enzyme: leucine transaminase, encoded by LUS10006199.G, LUS10011567.G, LUS10019258.G, LUS10011604.G, LUS10028246.G, LUS10028247.G, LUS10029984.G, LUS10035342.G, LUS10036846.G, LUS10007246.G, LUS10007247.G, LUS10032806.G
2. 4-methyl-2-oxopentanoate + coenzyme A + NAD+ => isovaleryl-CoA + CO2 + NADH (EC 1.2.1.25; 2KETO-4METHYL-PENTANOATE-DEHYDROG-RXN)
   no enzyme is linked to this step in the database
3. isovaleryl-CoA + an oxidized electron-transfer flavoprotein + H+ => 3-methylcrotonyl-CoA + a reduced electron-transfer flavoprotein (EC 1.3.8.4; RXN0-2301)
   enzyme: isovaleryl-CoA dehydrogenase, encoded by LUS10036122.G
4. 3-methylcrotonyl-CoA + hydrogen carbonate + ATP => 3-methylglutaconyl-CoA + ADP + phosphate + H+ (EC 6.4.1.4; METHYLCROTONYL-COA-CARBOXYLASE-RXN)
   enzyme: 3-methylcrotonyl-CoA carboxylase, encoded by LUS10014068.G, LUS10022077.G, LUS10022078.G, LUS10019848.G, LUS10042623.G
5. H2O + 3-methylglutaconyl-CoA => (S)-3-hydroxy-3-methylglutaryl-CoA (EC 4.2.1.18; METHYLGLUTACONYL-COA-HYDRATASE-RXN)
   enzyme: methylglutaconyl-CoA hydratase, encoded by LUS10000420.G, LUS10010994.G
6. (S)-3-hydroxy-3-methylglutaryl-CoA => acetoacetate + acetyl-CoA (EC 4.1.3.4; HYDROXYMETHYLGLUTARYL-COA-LYASE-RXN)
   enzyme: hydroxymethylglutaryl-CoA lyase, encoded by LUS10026823.G, LUS10036056.G

Genes (22): LUS10006199.G, LUS10011567.G, LUS10019258.G, LUS10011604.G, LUS10028246.G, LUS10028247.G, LUS10029984.G, LUS10035342.G, LUS10036846.G, LUS10007246.G, LUS10007247.G, LUS10032806.G, LUS10036122.G, LUS10014068.G, LUS10022077.G, LUS10022078.G, LUS10019848.G, LUS10042623.G, LUS10000420.G, LUS10010994.G, LUS10026823.G, LUS10036056.G

Identifier: LEU-DEG2-PWY
Pathway class: L-leucine Degradation
Evidence in the reference record: computational

Summary (from the reference record of this pathway):
In plants the branched-chain amino acids, leucine, isoleucine and valine, can be broken down. The end products of the catabolic pathways, acetyl-CoA, propionyl-CoA and acetoacetate, enter the TCA cycle to generate energy. The branched-chain amino acids promote their own degradations, but only during seed germination, senescence, or under sugar starvation. It suggests the degradation pathways provide alternative carbon sources for the plant during severe conditions. In addition, the branched-chain amino acids and their derived alpha-keto acids are cytotoxic. Thus the degradation pathways may be an important detoxification mechanism to prevent their build-up. Degradation of the three branched-chain amino acids shares the same enzymes for the initial steps. All the Arabidopsis enzymes for leucine degradation have been detected in mitochondria [PMID 14764908], suggesting a mitochondrial location of the pathway. A few later step enzymes for isoleucine and valine degradation were not detected in this organelle. Rather, they were found in peroxisomes. It is possible that the degradation of isoleucine and valine spans mitochondria and peroxisomes in Arabidopsis [PMID 14764908]. In some other plants including mung bean and sunflower, isolated peroxisomes can convert labeled branched-chain amino acids to propionyl- and acetyl-CoAs. It indicates peroxisomes could be the sole location of branched-chain amino acid degradation pathways in certain species [PMID 16666252, 16667190].
